UMP biosynthesis via salvage pathway in Paucilactobacillus suebicus DSM 5007 = KCTC 3549

Class: Pyrimidine metabolism. Proteins placed by automatic annotation (unreviewed entries).

Sub-pathway: UMP from uracil
Step 1 of 1: uracil phosphoribosyltransferase (EC 2.4.2.9). Genes: upp (FD16_GL000094, A0A0R1W7T2)
  UMP + diphosphate = 5-phospho-alpha-D-ribose 1-diphosphate + uracil [RHEA:13017]

Sub-pathway: UMP from uridine
Step 1 of 1: uridine/cytidine kinase (EC 2.7.1.48). Genes: udk (FD16_GL001361, A0A0R1W5Q0)
  uridine + ATP = UMP + ADP + H(+) [RHEA:16825]
  cytidine + ATP = CMP + ADP + H(+) [RHEA:24674]
